Organism: Chitinophaga barathri. Proteins placed by automatic annotation (unreviewed entries).

Sub-pathway: protoheme from protoporphyrin-IX
Step 1 of 1: protoporphyrin ferrochelatase (EC 4.98.1.1); coproporphyrin ferrochelatase (EC 4.99.1.9). Genes: hemH (EG028_26900, A0A3N4M4K5)
  heme b + 2 H(+) = protoporphyrin IX + Fe(2+) [RHEA:22584]
  Fe-coproporphyrin III + 2 H(+) = coproporphyrin III + Fe(2+) [RHEA:49572]

Pathway: protoheme biosynthesis (porphyrin-containing compound metabolism) in Chitinophaga barathri.
